Organism: Solanum lycopersicum
Source: MapMan bin assignment (PLAZA 5.0)

Subunit alpha (2):
Solyc00g500345.1 Solyc00g500358.1

Subunit beta (3):
- LOC101249170 (ATP synthase subunit beta, mitochondrial)
- LOC101264167 (ATP synthase subunit beta, mitochondrial)
- Solyc05g008460.4

Subunit gamma (1):
- LOC101260525 (ATP synthase subunit gamma, mitochondrial)

Subunit delta/OSCP (1):
- LOC101244808 (ATP synthase subunit O, mitochondrial)

Subunit delta_ (2):
LOC101248556 Solyc06g048430.4

Subunit epsilon (2):
LOC101250483 LOC101255896

MapMan bin: Cellular respiration > oxidative phosphorylation > ATP synthase complex > peripheral MF1 subcomplex
Identifier: 2.4.6.2
Parent bin: Cellular respiration > oxidative phosphorylation > ATP synthase complex
Child terms with annotated genes: Cellular respiration > oxidative phosphorylation > ATP synthase complex > peripheral MF1 subcomplex > subunit alpha (2); Cellular respiration > oxidative phosphorylation > ATP synthase complex > peripheral MF1 subcomplex > subunit beta (3); Cellular respiration > oxidative phosphorylation > ATP synthase complex > peripheral MF1 subcomplex > subunit gamma (1); Cellular respiration > oxidative phosphorylation > ATP synthase complex > peripheral MF1 subcomplex > subunit delta/OSCP (1); Cellular respiration > oxidative phosphorylation > ATP synthase complex > peripheral MF1 subcomplex > subunit delta_ (2); Cellular respiration > oxidative phosphorylation > ATP synthase complex > peripheral MF1 subcomplex > subunit epsilon (2)
